Pyridoxal 5'-phosphate biosynthesis in Syntrophus gentianae

Class: Cofactor biosynthesis. Proteins placed by automatic annotation (unreviewed entries).

Member: pyridoxal 5'-phosphate synthase (glutamine hydrolyzing) (EC 4.3.3.6). Genes: pdxS (SAMN04489760_12722, A0A1H7ZU95)
  aldehydo-D-ribose 5-phosphate + D-glyceraldehyde 3-phosphate + L-glutamine = pyridoxal 5'-phosphate + L-glutamate + phosphate + 3 H2O + H(+) [RHEA:31507]
Member: pyridoxal 5'-phosphate synthase (glutamine hydrolyzing) (EC 4.3.3.6); glutaminase (EC 3.5.1.2). Genes: pdxT (SAMN04489760_12721, A0A1H7ZT83)
  aldehydo-D-ribose 5-phosphate + D-glyceraldehyde 3-phosphate + L-glutamine = pyridoxal 5'-phosphate + L-glutamate + phosphate + 3 H2O + H(+) [RHEA:31507]
  L-glutamine + H2O = L-glutamate + NH4(+) [RHEA:15889]
